# Biosynthesis of various plant secondary metabolites - Clostridium gelidum
KEGG pathway cgel00999
Organism: Clostridium gelidum (Prokaryotes > Bacteria > Clostridia > Clostridium)
Projected from a reference pathway through KEGG orthologs, so not all of it need apply to this organism.
Class: Metabolism > Biosynthesis of other secondary metabolites

[Reactions]
* L-Methionine => S-Adenosyl-L-methionine. Orthophosphate + Diphosphate + S-Adenosyl-L-methionine <=> ATP + L-Methionine + H2O (R00177, EC 2.5.1.6). Catalysed by S-adenosylmethionine synthetase: metK (psyc5s11_05910).
* cis-beta-D-Glucosyl-2-hydroxycinnamate => cis-2-Hydroxycinnamate. cis-beta-D-Glucosyl-2-hydroxycinnamate + H2O <=> cis-2-Hydroxycinnamate + D-Glucose (R04998, EC 3.2.1.21). Catalysed by beta-glucosidase: psyc5s11_02300, psyc5s11_11720, psyc5s11_13820, psyc5s11_34290; beta-glucosidase: psyc5s11_48050.
